Organism: Carica papaya
Source: MapMan bin assignment (PLAZA 5.0)

Genes assigned to this bin (1):
- Cpa.g.sc80.32

MapMan bin: Protein modification > lipidation > glycophosphatidylinositol (GPI) anchor addition > GPI pre-assembly > phosphodiesterase (PIG-O)
Identifier: 18.3.4.1.8
Parent bin: Protein modification > lipidation > glycophosphatidylinositol (GPI) anchor addition > GPI pre-assembly
